superpathway of ammonia assimilation (plants)

Organism: Saccharum spontaneum
Source: WildsugarcaneCyc enzyme list, placed on PMN pathways by enzyme name (computationally predicted pathway/genome database)

Reaction steps:
[ammonia assimilation cycle II]
1. ammonium + L-glutamate + ATP => H+ + L-glutamine + ADP + phosphate (EC 6.3.1.2; GLUTAMINESYN-RXN)
   enzyme: glutamine synthetase, encoded by SSPON.04G0004050-4D, SSPON.01G0026870-1A, SSPON.01G0007760-3D, SSPON.01G0026870-2D, SSPON.01G0007760-1P, SSPON.01G0007760-2B, SSPON.05G0021990-1B, SSPON.01G0018920-2B, SSPON.05G0021990-2C, SSPON.05G0021990-3D, SSPON.04G0004050-1A, SSPON.01G0007760-1A, SSPON.04G0004050-2B, SSPON.01G0018920-1A, SSPON.04G0004050-3C
2. 2-oxoglutarate + L-glutamine + 2 reduced ferredoxin [iron-sulfur] cluster + 2 H+ => 2 L-glutamate + 2 oxidized ferredoxin [iron-sulfur] cluster (EC 1.4.7.1; GLUTAMATE-SYNTHASE-FERREDOXIN-RXN)
   enzyme: glutamate dehydrogenase (ferredoxin), encoded by SSPON.02G0001660-1A, SSPON.02G0001660-1P, SSPON.02G0001660-2B, SSPON.02G0049000-1C
[L-glutamate biosynthesis IV]
3. L-glutamine + 2-oxoglutarate + NADH + H+ => 2 L-glutamate + NAD+ (EC 1.4.1.14; GLUTAMATE-SYNTHASE-NADH-RXN)
   enzyme: glutamate synthase, encoded by SSPON.03G0009080-1A, SSPON.03G0009080-2B, SSPON.07G0002560-1A, SSPON.07G0006130-1A, SSPON.03G0009080-1P, SSPON.07G0021890-1B, SSPON.03G0009080-2P, SSPON.07G0002550-3C, SSPON.03G0009070-2C, SSPON.03G0009080-3C, SSPON.03G0009080-4D, SSPON.07G0002560-2D

Genes (31): SSPON.04G0004050-4D, SSPON.01G0026870-1A, SSPON.01G0007760-3D, SSPON.01G0026870-2D, SSPON.01G0007760-1P, SSPON.01G0007760-2B, SSPON.05G0021990-1B, SSPON.01G0018920-2B, SSPON.05G0021990-2C, SSPON.05G0021990-3D, SSPON.04G0004050-1A, SSPON.01G0007760-1A, SSPON.04G0004050-2B, SSPON.01G0018920-1A, SSPON.04G0004050-3C, SSPON.02G0001660-1A, SSPON.02G0001660-1P, SSPON.02G0001660-2B, SSPON.02G0049000-1C, SSPON.03G0009080-1A, SSPON.03G0009080-2B, SSPON.07G0002560-1A, SSPON.07G0006130-1A, SSPON.03G0009080-1P, SSPON.07G0021890-1B, SSPON.03G0009080-2P, SSPON.07G0002550-3C, SSPON.03G0009070-2C, SSPON.03G0009080-3C, SSPON.03G0009080-4D, SSPON.07G0002560-2D

Identifier: PWY-3282
Synonyms: GS/GOGAT pathway
Pathway class: Ammonia Assimilation
Sub-pathways: ammonia assimilation cycle II; ammonia assimilation cycle I
Evidence in the reference record: curator inference

Summary (from the reference record of this pathway):
The primary nitrogen assimilation routes in photosynthetic eukaryotes and prokaryotes are nitrogen fixation, nitrate assimilation, and ammonia assimilation. Ammonia is liberated by photorespiration, protein and amino acid metabolism, and the breakdown of nitrogen transport compounds. The rate of ammonia generation during photorespiration is about 10 times the rate of nitrate assimilation. The ammonia released from photorespiration is immediately re-assimilated via the ammonia assimilation cycle. The net result of this cycle is the conversion of one molecule of ammonia to one molecule of glutamate at the expense of one ATP molecule. The pathway includes two steps catalyzed by glutamine synthetase (GS) and glutamate synthase (also known as glutamine oxoglutarate aminotansferase or GOGAT), and thus is often referred to as the GS/GOGAT pathway. Two types of GOGAT are known in photosynthetic organisms - NADH-dependent, and ferredoxin-dependent. NADH-GOGAT is found in the nucleus of vascular plants, fungi, and diatoms. The ferredoxin-dependent enzyme is only found in Cyanobacteria and photosynthetic eukaryotes. Plants possess both enzymes. An NADPH-dependent version of GOGAT is found in non-photosynthetic bacteria and archaea (see ammonia assimilation cycle III).
